Glycine biosynthesis in Streptomyces roseochromogenus subsp. oscitans DS 12.976

Class: Amino-acid biosynthesis. Proteins placed by automatic annotation (unreviewed entries).

Sub-pathway: glycine from L-serine
Step 1 of 1: glycine hydroxymethyltransferase (EC 2.1.2.1). Genes: glyA (M878_16280, V6KHL7), glyA (M878_13685, V6KLK3), glyA (M878_12980, V6KPN0), glyA (M878_05590, V6KTL7)
  (6R)-5,10-methylene-5,6,7,8-tetrahydrofolate + glycine + H2O = (6S)-5,6,7,8-tetrahydrofolate + L-serine [RHEA:15481]
